Organism: Micromonospora marina. Proteins placed by automatic annotation (unreviewed entries).

Sub-pathway: (S)-dihydroorotate from bicarbonate
Step 1 of 3: carbamoyl-phosphate synthase (glutamine-hydrolyzing) (EC 6.3.5.5); glutaminase (EC 3.5.1.2). Genes: carA (GA0070215_12760, A0A1C5ACJ9)
  hydrogencarbonate + L-glutamine + 2 ATP + H2O = carbamoyl phosphate + L-glutamate + 2 ADP + phosphate + 2 H(+) [RHEA:18633]
  L-glutamine + H2O = L-glutamate + NH4(+) [RHEA:15889]
Step 1 of 3: carbamoyl-phosphate synthase (glutamine-hydrolyzing) (EC 6.3.5.5); carbamoyl-phosphate synthase (ammonia) (EC 6.3.4.16). Genes: carB (GA0070215_12759, A0A1C5ACL5)
  hydrogencarbonate + L-glutamine + 2 ATP + H2O = carbamoyl phosphate + L-glutamate + 2 ADP + phosphate + 2 H(+) [RHEA:18633]
  hydrogencarbonate + NH4(+) + 2 ATP = carbamoyl phosphate + 2 ADP + phosphate + 2 H(+) [RHEA:18029]
Step 2 of 3: aspartate carbamoyltransferase (EC 2.1.3.2). Genes: pyrB (GA0070215_12762, A0A1C5ACK9)
  carbamoyl phosphate + L-aspartate = N-carbamoyl-L-aspartate + phosphate + H(+) [RHEA:20013]
Step 3 of 3: dihydroorotase (EC 3.5.2.3). Genes: pyrC (GA0070215_12761, A0A1C5ACM8)
  (S)-dihydroorotate + H2O = N-carbamoyl-L-aspartate + H(+) [RHEA:24296]

Sub-pathway: orotate from (S)-dihydroorotate (quinone route)
Step 1 of 1: dihydroorotate dehydrogenase (quinone) (EC 1.3.5.2). Genes: pyrD (GA0070215_12758, A0A1C5ACI9)
  (S)-dihydroorotate + a quinone = orotate + a quinol [RHEA:30187]

Sub-pathway: UMP from orotate
Step 1 of 2: orotate phosphoribosyltransferase (EC 2.4.2.10). Genes: pyrE (GA0070215_102100, A0A1C4UR76), pyrE (GA0070215_12873, A0A1C5AEQ6)
  orotidine 5'-phosphate + diphosphate = orotate + 5-phospho-alpha-D-ribose 1-diphosphate [RHEA:10380]
Step 2 of 2: orotidine-5'-phosphate decarboxylase (EC 4.1.1.23). Genes: pyrF (GA0070215_12756, A0A1C5ACI2)
  orotidine 5'-phosphate + H(+) = UMP + CO2 [RHEA:11596]

Pathway: UMP biosynthesis via de novo pathway (pyrimidine metabolism) in Micromonospora marina.
